Organism: Nocardioides iriomotensis. Proteins placed by automatic annotation (unreviewed entries).

Sub-pathway: L-tryptophan from chorismate
Step 2 of 5: anthranilate phosphoribosyltransferase (EC 2.4.2.18). Genes: trpD (ETU37_21435, A0A4Q5IWP5)
  N-(5-phospho-beta-D-ribosyl)anthranilate + diphosphate = 5-phospho-alpha-D-ribose 1-diphosphate + anthranilate [RHEA:11768]
Step 4 of 5: indole-3-glycerol-phosphate synthase (EC 4.1.1.48). Genes: trpC (ETU37_11550, A0A4Q5J2J6)
  1-(2-carboxyphenylamino)-1-deoxy-D-ribulose 5-phosphate + H(+) = (1S,2R)-1-C-(indol-3-yl)glycerol 3-phosphate + CO2 + H2O [RHEA:23476]
Step 5 of 5: tryptophan synthase (EC 4.2.1.20). Genes: trpB (ETU37_11555, A0A4Q5J2Y1), trpA (ETU37_11560, A0A4Q5J2Z4)
  (1S,2R)-1-C-(indol-3-yl)glycerol 3-phosphate + L-serine = D-glyceraldehyde 3-phosphate + L-tryptophan + H2O [RHEA:10532]

Pathway: L-tryptophan biosynthesis (amino-acid biosynthesis) in Nocardioides iriomotensis.
